Solute transport > carrier-mediated transport > VIT family
Durio zibethinus, MapMan bin assignment (PLAZA 5.0)

Identifier: 24.2.12
Parent bin: Solute transport > carrier-mediated transport
Child terms with annotated genes: Solute transport > carrier-mediated transport > VIT family > metal cation transporter (VIT) (4); Solute transport > carrier-mediated transport > VIT family > metal cation transporter (MEB) (1); Solute transport > carrier-mediated transport > VIT family > iron cation transporter (VTL) (11)

Solute transport > carrier-mediated transport > VIT family > metal cation transporter (VIT) (4):
- Duzib251G0134
- Duzib251G0065
- Duzib268G1244
- Duzib248G0263

Solute transport > carrier-mediated transport > VIT family > metal cation transporter (MEB) (1):
- Duzib084G1402

Solute transport > carrier-mediated transport > VIT family > iron cation transporter (VTL) (11):
Duzib041G0518 Duzib093G0713 Duzib147G0899 Duzib132G0014 Duzib052G0742 Duzib132G0621 Duzib248G0879 Duzib132G1123 Duzib132G0458 Duzib116G0912 Duzib205G0079
